DNA replication in Erythrobacter neustonensis

Class: Genetic information processing. Proteins placed by automatic annotation (unreviewed entries).

Member: ribonucleoside-diphosphate reductase (EC 1.17.4.1). Genes: A9D12_05815 (A0A192D364), A9D12_05820 (A0A192D3G8)
  a 2'-deoxyribonucleoside 5'-diphosphate + [thioredoxin]-disulfide + H2O = a ribonucleoside 5'-diphosphate + [thioredoxin]-dithiol [RHEA:23252]
